A KEGG organism pathway
Organism: Caproicibacter fermentans (Prokaryotes > Bacteria > Clostridia > Caproicibacter)
Projected from a reference pathway through KEGG orthologs, so not all of it need apply to this organism.

Reactions
L-Selenocysteine => L-Alanine + Hydrogen selenide. L-Selenocysteine + Reduced acceptor <=> Hydrogen selenide + L-Alanine + Acceptor (R03599, EC 4.4.1.16). Catalysed by cysteine desulfurase / selenocysteine lyase: HCR03_15585.
Selenohomocysteine => L-Selenomethionine. Selenohomocysteine + 5-Methyltetrahydropteroyltri-L-glutamate <=> L-Selenomethionine + Tetrahydropteroyltri-L-glutamate (R09365, EC 2.1.1.13). Catalysed by 5-methyltetrahydrofolate--homocysteine methyltransferase: HCR03_03065.
L-Selenomethionine => Selenomethionyl-tRNA(Met). ATP + L-Selenomethionine + tRNA(Met) <=> AMP + Diphosphate + Selenomethionyl-tRNA(Met) (R04773, EC 6.1.1.10). Catalysed by methionyl-tRNA synthetase: metG (HCR03_16085).
Selenite => Hydrogen selenide. Hydrogen selenide + 3 NADP+ + 3 H2O <=> Selenite + 3 NADPH + 5 H+ (R03596, EC 1.8.1.9). Catalysed by thioredoxin reductase (NADPH): HCR03_10190, HCR03_13140.
Methylselenic acid => Methaneselenol. 2 NADPH + 2 H+ + Methylselenic acid <=> 2 NADP+ + 2 H2O + Methaneselenol (R09372, EC 1.8.1.9). Catalysed by thioredoxin reductase (NADPH): HCR03_10190, HCR03_13140.

Compounds on the reference map, across all species
Protein; L-Alanine; Hydrogen selenide; Dimethyl selenide; Selenophosphoric acid; L-Selenomethionine; Selenomethionyl-tRNA(Met); Selenite; Adenylyl selenate; L-Selenocysteine; Se-Methyl-L-selenocysteine; Se-Methylselenomethionine; gamma-Glutamyl-Se-methylselenocysteine; Selenate; Selenohomocysteine; L-Selenocystathionine; Methaneselenol; L-Seryl-tRNA(Sec); L-Selenocysteinyl-tRNA(Sec); O-Phosphoseryl-tRNA(Sec); Selenodiglutathione; Glutathioselenol; Trimethylselenonium; 1-Methylseleno-N-acetyl-D-galactosamine; Methylselenic acid; Methylselenopyruvate; Methylselenocysteine Se-oxide

This pathway is Selenocompound metabolism - Caproicibacter fermentans.
KEGG pathway cfem00450
Class: Metabolism > Metabolism of other amino acids
